# RNA biosynthesis > RNA polymerase II-dependent transcription > transcription co-activation > SAGA complex > HAT histone acetyltransferase module > component SGF29

Organism: Anthoceros agrestis
Source: MapMan bin assignment (PLAZA 5.0)

Genes assigned to this bin (1):
- AagrBONN_evm.TU.Sc2ySwM_344.5345

Identifier: 15.3.4.3.1.4
Parent bin: RNA biosynthesis > RNA polymerase II-dependent transcription > transcription co-activation > SAGA complex > HAT histone acetyltransferase module
